Galactose metabolism - Rhizobium laguerreae
KEGG pathway rlw00052
Organism: Rhizobium laguerreae (Prokaryotes > Bacteria > Alphaproteobacteria > Rhizobium)
Derived from the reference map by orthology, which does not show that the pathway is active here.
Class: Metabolism > Carbohydrate metabolism

[Galactonate degradation, De Ley-Doudoroff pathway, galactonate => glycerate-3P (module M00552, complete in this genome)]
1) D-Galactonate => 2-Dehydro-3-deoxy-D-galactonate. D-Galactonate <=> 2-Dehydro-3-deoxy-D-galactonate + H2O (R03033, EC 4.2.1.6). Catalysed by galactonate dehydratase: RlegWSM1455_17250, RlegWSM1455_17320, dgoD (RlegWSM1455_19000), RlegWSM1455_29125.
2) 2-Dehydro-3-deoxy-D-galactonate => 2-Dehydro-3-deoxy-6-phospho-D-galactonate. ATP + 2-Dehydro-3-deoxy-D-galactonate <=> ADP + 2-Dehydro-3-deoxy-6-phospho-D-galactonate (R03387, EC 2.7.1.58). Catalysed by 2-dehydro-3-deoxygalactonokinase: RlegWSM1455_02570.
3) 2-Dehydro-3-deoxy-6-phospho-D-galactonate => D-Glyceraldehyde 3-phosphate. 2-Dehydro-3-deoxy-6-phospho-D-galactonate <=> Pyruvate + D-Glyceraldehyde 3-phosphate (R01064, EC 4.1.2.21). Catalysed by 2-dehydro-3-deoxyphosphogalactonate aldolase: RlegWSM1455_02565.
4) D-Glyceraldehyde 3-phosphate => 3-Phospho-D-glyceroyl phosphate. D-Glyceraldehyde 3-phosphate + Orthophosphate + NAD+ <=> 3-Phospho-D-glyceroyl phosphate + NADH + H+ (R01061, EC 1.2.1.12). Catalysed by glyceraldehyde 3-phosphate dehydrogenase (phosphorylating): gap (RlegWSM1455_17890).
5) 3-Phospho-D-glyceroyl phosphate => 3-Phospho-D-glycerate. ATP + 3-Phospho-D-glycerate <=> ADP + 3-Phospho-D-glyceroyl phosphate (R01512, EC 2.7.2.3). Catalysed by phosphoglycerate kinase: RlegWSM1455_17910.

[Galactose degradation, Leloir pathway, galactose => alpha-D-glucose-1P (module M00632, partly present)]
1) D-Galactose <=> alpha-D-Galactose (R10619, EC 5.1.3.3). Catalysed by aldose 1-epimerase: RlegWSM1455_18975, RlegWSM1455_20745.
2) alpha-D-Galactose => alpha-D-Galactose 1-phosphate. Reaction R01092. No gene is listed for this step.
3) alpha-D-Galactose 1-phosphate + UDP-glucose <=> UDP-alpha-D-galactose + D-Glucose 1-phosphate. Reaction R00955. No gene is listed for this step.
4) UDP-alpha-D-galactose <=> UDP-glucose. UDP-glucose <=> UDP-alpha-D-galactose (R00291, EC 5.1.3.2). Catalysed by UDP-glucose 4-epimerase: RlegWSM1455_17865, galE (RlegWSM1455_21005), RlegWSM1455_32135, galE (RlegWSM1455_01190).

[Further reactions]
- D-Tagatose <=> D-Tagatose 6-phosphate. ATP + D-Tagatose <=> ADP + D-Tagatose 6-phosphate (R02927, EC 2.7.1.101). Catalysed by tagatose kinase: RlegWSM1455_01360.
- D-Tagatose 1,6-bisphosphate <=> Glycerone phosphate + D-Glyceraldehyde 3-phosphate (R01069, EC 4.1.2.40). Catalysed by D-tagatose-1,6-bisphosphate aldolase subunit GatZ/KbaZ: RlegWSM1455_24765.
- D-Tagatose 6-phosphate <=> D-Fructose 6-phosphate (R11623, EC 5.1.3.40). Catalysed by D-tagatose 6-phosphate 4-epimerase: RlegWSM1455_01365.
- D-Galactose => D-Galactono-1,4-lactone. D-Galactose + NAD+ <=> D-Galactono-1,4-lactone + NADH + H+ (R01094, EC 1.1.1.48). Catalysed by D-galactose 1-dehydrogenase: RlegWSM1455_06125; galactose dehydrogenase: RlegWSM1455_02575.
- D-Galactose => D-Galactono-1,4-lactone. D-Galactose + NADP+ <=> D-Galactono-1,4-lactone + NADPH + H+ (R01097, EC 1.1.1.120, 1.1.1.48). Catalysed by D-galactose 1-dehydrogenase: RlegWSM1455_06125; galactose dehydrogenase: RlegWSM1455_02575.
- Lactose => alpha-D-Glucose + D-Galactose. Lactose + H2O <=> alpha-D-Glucose + D-Galactose (R01678, EC 3.2.1.23). Catalysed by beta-galactosidase: RlegWSM1455_17015, RlegWSM1455_19080.
- alpha-D-Glucose <=> alpha-D-Glucose 6-phosphate. ATP + alpha-D-Glucose <=> ADP + alpha-D-Glucose 6-phosphate (R01786, EC 2.7.1.2). Catalysed by glucokinase: RlegWSM1455_22560; glucokinase: RlegWSM1455_24090.
- Galactan => D-Galactose. Galactan + H2O <=> D-Galactose + Galactan (R01105, EC 3.2.1.23). Catalysed by beta-galactosidase: RlegWSM1455_17015, RlegWSM1455_19080; beta-galactosidase: RlegWSM1455_13295.
- alpha-D-Galactosyl-(1->3)-1D-myo-inositol <=> D-Galactose + myo-Inositol. alpha-D-Galactosyl-(1->3)-1D-myo-inositol + H2O <=> myo-Inositol + D-Galactose (R01194, EC 3.2.1.22). Catalysed by alpha-galactosidase: RlegWSM1455_24800, RlegWSM1455_29945, RlegWSM1455_29970.
- Raffinose => Sucrose. Raffinose + H2O <=> D-Galactose + Sucrose (R01103, EC 3.2.1.22). Catalysed by alpha-galactosidase: RlegWSM1455_24800, RlegWSM1455_29945, RlegWSM1455_29970.
- Sucrose => D-Glucose + D-Fructose. Sucrose + H2O <=> D-Fructose + D-Glucose (R00801, EC 3.2.1.10, 3.2.1.20, 3.2.1.26). Catalysed by oligo-1,6-glucosidase: RlegWSM1455_16505; alpha-glucosidase: RlegWSM1455_15580, RlegWSM1455_01855; beta-fructofuranosidase: RlegWSM1455_28185.
- Raffinose => Melibiose. Raffinose + H2O <=> Melibiose + D-Fructose (R02410, EC 3.2.1.26). Catalysed by beta-fructofuranosidase: RlegWSM1455_28185.
- Melibiose => D-Galactose + D-Glucose. Melibiose + H2O <=> D-Galactose + D-Glucose (R01101, EC 3.2.1.22). Catalysed by alpha-galactosidase: RlegWSM1455_24800, RlegWSM1455_29945, RlegWSM1455_29970.
- Stachyose => D-Galactose + Raffinose. Stachyose + H2O <=> Raffinose + D-Galactose (R03634, EC 3.2.1.22). Catalysed by alpha-galactosidase: RlegWSM1455_24800, RlegWSM1455_29945, RlegWSM1455_29970.
- Stachyose => D-Gal alpha 1->6D-Gal alpha 1->6D-Glucose. Stachyose + H2O <=> D-Gal alpha 1->6D-Gal alpha 1->6D-Glucose + D-Fructose (R03635, EC 3.2.1.26). Catalysed by beta-fructofuranosidase: RlegWSM1455_28185.
- D-Gal alpha 1->6D-Gal alpha 1->6D-Glucose => Melibiose + D-Galactose. D-Gal alpha 1->6D-Gal alpha 1->6D-Glucose + H2O <=> D-Galactose + Melibiose (R05549, EC 3.2.1.22). Catalysed by alpha-galactosidase: RlegWSM1455_24800, RlegWSM1455_29945, RlegWSM1455_29970.
- D-Glucose 1-phosphate <=> UDP-glucose. UTP + D-Glucose 1-phosphate <=> Diphosphate + UDP-glucose (R00289, EC 2.7.7.9). Catalysed by UTP--glucose-1-phosphate uridylyltransferase: galU (RlegWSM1455_18265).
- D-Glucose 1-phosphate <=> alpha-D-Glucose 6-phosphate (R00959, EC 5.4.2.2). Catalysed by phosphoglucomutase: RlegWSM1455_18455.
- 3-beta-D-Galactosyl-sn-glycerol <=> Glycerol + D-Galactose. 3-beta-D-Galactosyl-sn-glycerol + H2O <=> D-Galactose + Glycerol (R01104, EC 3.2.1.22). Catalysed by alpha-galactosidase: RlegWSM1455_24800, RlegWSM1455_29945, RlegWSM1455_29970.
- Epimelibiose <=> D-Mannose + D-Galactose. Epimelibiose + H2O <=> D-Mannose + D-Galactose (R01329, EC 3.2.1.22). Catalysed by alpha-galactosidase: RlegWSM1455_24800, RlegWSM1455_29945, RlegWSM1455_29970.
- Melibiitol <=> D-Sorbitol + D-Galactose. Melibiitol + H2O <=> D-Sorbitol + D-Galactose (R02926, EC 3.2.1.22). Catalysed by alpha-galactosidase: RlegWSM1455_24800, RlegWSM1455_29945, RlegWSM1455_29970.

[Modules complete in this genome]
- Galactonate degradation, De Ley-Doudoroff pathway, galactonate => glycerate-3P (M00552)
